Organism: Halovivax ruber XH-70. Proteins placed by automatic annotation (unreviewed entries).

Member: fructose-bisphosphatase (EC 3.1.3.11). Genes: fbp (Halru_0711, L0I966)
  beta-D-fructose 1,6-bisphosphate + H2O = beta-D-fructose 6-phosphate + phosphate [RHEA:11064]
Member: pyruvate, water dikinase (EC 2.7.9.2). Genes: Halru_1123 (L0I821), Halru_2962 (L0IH19)
  pyruvate + ATP + H2O = phosphoenolpyruvate + AMP + phosphate + 2 H(+) [RHEA:11364]
Member: glucose-6-phosphate isomerase (EC 5.3.1.9). Genes: pgi (Halru_0093, L0I5E6)
  alpha-D-glucose 6-phosphate = beta-D-fructose 6-phosphate [RHEA:11816]
Member: triose-phosphate isomerase (EC 5.3.1.1). Genes: tpiA (Halru_1701, L0IEE0)
  D-glyceraldehyde 3-phosphate = dihydroxyacetone phosphate [RHEA:18585]
Member: phosphoenolpyruvate carboxykinase (ATP) (EC 4.1.1.49). Genes: Halru_1399 (L0IDG6)
  oxaloacetate + ATP = phosphoenolpyruvate + ADP + CO2 [RHEA:18617]

Pathway: gluconeogenesis (carbohydrate biosynthesis) in Halovivax ruber XH-70.
